Glyoxylate cycle in Roseovarius halotolerans

Class: Carbohydrate metabolism. Proteins placed by automatic annotation (unreviewed entries).

Sub-pathway: (S)-malate from isocitrate
Step 2 of 2: malate synthase (EC 2.3.3.9). Genes: glcB (ROH8110_00328, A0A1X6Y9F6)
  glyoxylate + acetyl-CoA + H2O = (S)-malate + CoA + H(+) [RHEA:18181]
